Novobiocin biosynthesis - Pseudomonas protegens Pf-5
KEGG pathway pfl00401
Organism: Pseudomonas protegens Pf-5 (Prokaryotes > Bacteria > other Gammaproteobacteria > Pseudomonas)
Derived from the reference map by orthology, which does not show that the pathway is active here.
Class: Metabolism > Biosynthesis of other secondary metabolites

Reactions
- L-Tyrosine <=> 3-(4-Hydroxyphenyl)pyruvate. L-Tyrosine + 2-Oxoglutarate <=> 3-(4-Hydroxyphenyl)pyruvate + L-Glutamate (R00734, EC 2.6.1.1, 2.6.1.57, 2.6.1.9). Catalysed by aspartate aminotransferase: PFL_2138; aspartate aminotransferase: PFL_1609; histidinol-phosphate aminotransferase: hisC_2 (PFL_4311), hisC_1 (PFL_0930); aromatic-amino-acid transaminase: PFL_2045.
- Prephenate => 3-(4-Hydroxyphenyl)pyruvate. Prephenate + NAD+ <=> 3-(4-Hydroxyphenyl)pyruvate + CO2 + NADH + H+ (R01728, EC 1.3.1.12). Catalysed by cyclohexadieny/prephenate dehydrogenase / 3-phosphoshikimate 1-carboxyvinyltransferase: aroA (PFL_4310).
